O-Antigen repeat unit biosynthesis - Flavobacterium pectinovorum
KEGG pathway fpec00542
Organism: Flavobacterium pectinovorum (Prokaryotes > Bacteria > Bacteroidota > Flavobacterium)
Genes are placed on KEGG's reference pathway by orthology. The organism may not use every step.
Class: Metabolism > Glycan biosynthesis and metabolism

[Genes]
Q1W71_22985: MraY family glycosyltransferase [K02851; EC 2.7.8.33, 2.7.8.35]
